L-Arabinose/Arabitol and D-Xylose/D,L-Xylulose/Xylitol metabolism in Aspergillus oryzae
Subsystem of pAo_NRRL_35890 (panAsp-GEM), a genome-scale metabolic model of Aspergillus oryzae. It holds 15 reactions and 23 genes.

- NADPH + D-xylose <=> xylitol + NADP(+) in the cytoplasm. Xylose reductase (EC 1.1.1.21), encoded by cluster_10698 or cluster_6681.
- L-xylulose + NADPH <=> xylitol + NADP(+) in the cytoplasm. L-xylulose reductase (EC 1.1.1.10), encoded by cluster_11105 or cluster_9897.
- D-arabinose + NADP(+) => D-arabinono-1,4-lactone + NADPH in the cytoplasm. D-Arabinose 1-dehydrogenase (NAD(P)) (EC 1.1.1.117), encoded by cluster_11862.
- NADH + D-xylulose <=> NAD(+) + xylitol in the cytoplasm. Xylitol dehydrogenase (EC 1.1.1.9), encoded by cluster_1823 or cluster_6534 or cluster_6642.
- D-arabinitol + NAD(+) <=> NADH + D-xylulose in the cytoplasm. D-arabinitol 4-dehydrogenase (EC 1.1.1.11), encoded by cluster_10424 or cluster_10994 or cluster_11873.
- ATP + D-xylulose => ADP + D-xylulose 5-phosphate in the cytoplasm. D-xylulose kinase (EC 2.7.1.17), encoded by cluster_6564.
- formaldehyde + D-xylulose 5-phosphate <=> glycerone + D-glyceraldehyde 3-phosphate in the cytoplasm. Transketolase (EC 2.2.1.3), encoded by cluster_1156 or cluster_4765 or cluster_692.
- L-ribulose 5-phosphate <=> D-xylulose 5-phosphate in the cytoplasm. L-ribulose-5-phosphate 4-epimerase (EC 5.1.3.4), encoded by cluster_13257 or cluster_9553.
- L-arabinitol + NAD(+) <=> L-xylulose + NADH in the cytoplasm. D-arabinitol 4-dehydrogenase (EC 1.1.1.12), encoded by cluster_10424 or cluster_10994 or cluster_11873.
- D-arabinose + NAD(+) => D-arabinono-1,4-lactone + NADH in the cytoplasm. D-Arabinose 1-dehydrogenase (NAD(P)) (EC 1.1.1.117), encoded by cluster_13028.
- formaldehyde + H2O + NAD(+) => formate + NADH in the cytoplasm. Formaldehyde dehydrogenase (EC 1.2.1.46), encoded by cluster_5655.
- D-arabinose + NADPH => D-arabinitol + NADP(+) in the cytoplasm. Aldehyde reductase (EC 1.1.1.21), encoded by cluster_10698 or cluster_11906 or cluster_12786 or cluster_315.
- L-arabinose + NADPH => L-arabinitol + NADP(+) in the cytoplasm. Aldehyde reductase (EC 1.1.1.21), encoded by cluster_10698 or cluster_11906 or cluster_12786 or cluster_315.
- ATP + D-ribulose => ADP + D-ribulose 5-phosphate in the cytoplasm. D-ribulokinase (EC 2.7.1.47), encoded by cluster_5485.
- ATP + L-ribulose => ADP + L-ribulose 5-phosphate in the cytoplasm. D-ribulokinase (EC 2.7.1.16), encoded by cluster_5485.

Genes: cluster_11105, cluster_9897, cluster_1823, cluster_6534, cluster_6642, cluster_10698, cluster_6681, cluster_10424, cluster_10994, cluster_11873, cluster_11906, cluster_12786, cluster_315, cluster_13028, cluster_11862, cluster_6564, cluster_1156, cluster_4765, cluster_692, cluster_5655, cluster_5485, cluster_13257, cluster_9553